Redox homeostasis > thiol-based redox regulation > thioredoxin activities > O-type thioredoxin
Schrenkiella parvula, MapMan bin assignment (PLAZA 5.0)

Identifier: 10.4.3.3
Parent bin: Redox homeostasis > thiol-based redox regulation > thioredoxin activities

Genes assigned to this bin (2):
- Sp1g26880
- Sp4g17290
